Biosynthesis of unsaturated fatty acids - Citrobacter arsenatis
KEGG pathway cars01040
Organism: Citrobacter arsenatis (Prokaryotes > Bacteria > Enterobacteria > Citrobacter)
Derived from the reference map by orthology, which does not show that the pathway is active here.
Class: Metabolism > Lipid metabolism

Reactions
  Palmitoyl-CoA => Hexadecanoic acid. Palmitoyl-CoA + H2O <=> CoA + Hexadecanoic acid (R01274, EC 3.1.2.2, 3.1.2.20, 3.1.2.-). Catalysed by acyl-CoA thioesterase I: tesA (E1B03_07245); acyl-CoA thioesterase II: tesB (E1B03_07010); acyl-CoA thioesterase: yciA (E1B03_14415).
